Organism: Ricinus communis
Source: CastorbeanCyc enzyme list, placed on PMN pathways by enzyme name (computationally predicted pathway/genome database)

Reaction steps:
1. H+ + pyruvate + D-glyceraldehyde 3-phosphate => 1-deoxy-D-xylulose 5-phosphate + CO2 (EC 2.2.1.7)
   enzyme: 1-deoxy-D-xylulose-5-phosphate synthase, encoded by 29912.T000309, 29235.T000006, 29726.T000075, 27506.T000002
2. 1-deoxy-D-xylulose 5-phosphate + NADPH + H+ => 2-C-methyl-D-erythritol 4-phosphate + NADP+ (EC 1.1.1.267)
   enzyme: 1-deoxy-D-xylulose 5-phosphate reductoisomerase, encoded by 30147.T000220
3. H+ + 2-C-methyl-D-erythritol 4-phosphate + CTP => 4-(cytidine 5'-diphospho)-2-C-methyl-D-erythritol + diphosphate (EC 2.7.7.60)
   enzyme: 2-C-methyl-D-erythritol 4-phosphate cytidylyltransferase, encoded by 43953.T000001, 30063.T000012
4. 4-(cytidine 5'-diphospho)-2-C-methyl-D-erythritol + ATP => H+ + 2-phospho-4-(cytidine 5'-diphospho)-2-C-methyl-D-erythritol + ADP (EC 2.7.1.148)
   enzyme: 4-(cytidine 5'-diphospho)-2-C-methyl-D-erythritol kinase, encoded by 47040.T000002, 29785.T000009
5. 2-phospho-4-(cytidine 5'-diphospho)-2-C-methyl-D-erythritol => 2-C-methyl-D-erythritol-2,4-cyclodiphosphate + CMP (EC 4.6.1.12)
   enzyme: 2-C-methyl-D-erythritol 2,4-cyclodiphosphate synthase, encoded by 30190.T000509
6. 2-C-methyl-D-erythritol-2,4-cyclodiphosphate + a reduced flavodoxin => (E)-4-hydroxy-3-methylbut-2-en-1-yl diphosphate + an oxidized flavodoxin + H2O + H+ (EC 1.17.7.3)
   no enzyme is linked to this step in the database
7. (E)-4-hydroxy-3-methylbut-2-en-1-yl diphosphate + 2 reduced ferredoxin [iron-sulfur] cluster + 2 H+ => 3-methylbut-3-en-1-yl diphosphate + 2 oxidized ferredoxin [iron-sulfur] cluster + H2O (EC 1.17.7.4)
   enzyme: isopentenyl-diphosphate:NAD(P)+ oxidoreductase, encoded by 29851.T000097
8. 3-methylbut-3-en-1-yl diphosphate <=> prenyl diphosphate (EC 5.3.3.2)
   enzyme: isopentenyl-diphosphate Delta-isomerase, encoded by 29929.T000086, 30131.T000052
9. (E)-4-hydroxy-3-methylbut-2-en-1-yl diphosphate + 2 reduced ferredoxin [iron-sulfur] cluster + 2 H+ => prenyl diphosphate + 2 oxidized ferredoxin [iron-sulfur] cluster + H2O (EC 1.17.7.4)
   enzyme: dimethylallyl-diphosphate:NAD(P)+ oxidoreductase, encoded by 29851.T000097
   follows step 6

Genes (13): 29912.T000309, 29235.T000006, 29726.T000075, 27506.T000002, 30147.T000220, 43953.T000001, 30063.T000012, 47040.T000002, 29785.T000009, 30190.T000509, 29851.T000097, 29929.T000086, 30131.T000052

Pathway name: methylerythritol phosphate pathway I

Identifier: NONMEVIPP-PWY
Synonyms: nonmevalonate isopentenyl diphosphate biosynthesis; methylerythritol phosphate degradation; MEP degradation; deoxyxylulose phosphate pathway; DOXP pathway; Rohmer pathway; isopentenyl diphosphate biosynthesis -- mevalonate-independent; nonmevalonate isoprenoid pathway; MEP pathway
Pathway class: Methylerythritol Phosphate Pathways
Part of: superpathway of geranylgeranyl diphosphate biosynthesis II (via MEP)
Linked pathways: 3-methylbut-3-en-1-yl diphosphate -> geranyl diphosphate biosynthesis -> Polyprenyl Biosynthesis; prenyl diphosphate -> geranyl diphosphate biosynthesis; D-glyceraldehyde 3-phosphate -> Glycolysis; pyruvate -> Glycolysis
Evidence in the reference record: experimental

Summary (from the reference record of this pathway):
General Information: The biosynthesis of isopentenyl diphosphate (IPP) occurs via two distinct routes: the mevalonate pathway I (MVA pathway) and the methylerythritol phosphate pathway I (MEP pathway, this pathway). In the former, IPP is synthesized from the condensation of three acetyl-CoA molecules; in contrast, in the MEP pathway IPP is synthesized via the condensation of pyruvate and D-glyceraldehyde 3-phosphate. For many years, the MVA pathway was considered to be the sole source of IPP in all living organisms, however, several inconsistencies led to the discovery of the MEP pathway in bacteria and plants. In plants the MVA pathway is located in the cytosol whilst the MEP pathway is found in plastids. In addition to the plastids of plants, the MEP pathway is present in many bacteria. However, it is not present in mammals.
